S-adenosyl-L-methionine biosynthesis in Thermasporomyces composti

Class: Amino-acid biosynthesis. Proteins placed by automatic annotation (unreviewed entries).

Sub-pathway: S-adenosyl-L-methionine from L-methionine
Step 1 of 1: methionine adenosyltransferase (EC 2.5.1.6). Genes: metK (DFJ64_3767, A0A3D9V953)
  L-methionine + ATP + H2O = S-adenosyl-L-methionine + phosphate + diphosphate [RHEA:21080]
